Fatty Acid Oxidation (Steareate) (SMP0376660)

Organism: Veillonella dispar ATCC 17748
Category: Metabolite Pathway / Metabolic
Propagated by homology from SMP0001040

Summary:
Fatty acid oxidation is also known as beta-oxidation. Fatty acids are an important energy source because they are anhydrous and can be reduced. Fatty acids are good sources of energy as they yield more energy than carbohydrates. The fatty acid oxidation pathway degrades fatty acids into acetyl-CoA under anaerobic and aerobic conditions. Enzymes of this pathway can process short and long chain fatty acids. The first step in the pathway is the conversion of acyl-CoA to enoyl-CoA. The pathway continues in a cycle, each turn removing two carbon atoms from the input acyl-CoA to produce acetyl-CoA. Each turn also produces NADH.

Reactions among these elements:
1. Stearoyl-CoA + Hydrogen Ion + an oxidized electron-transfer flavoprotein  => Reduced electron-transfer flavoprotein + (2E)-Octadecenoyl-CoA

Proteins:
2-succinylbenzoate--CoA ligase; Acetyl-CoA acetyltransferase

Genes in the diagram:
menB, VEIDISOL_00515

Compounds and other labels in the diagram:
(2E)-Octadecenoyl-CoA; 3-hydroxyoctadecanoyl-CoA; 3-Oxooctadecanoyl-CoA; Acetyl-CoA; Adenosine monophosphate; Adenosine triphosphate; an oxidized electron-transfer flavoprotein ; Coenzyme A; Fatty acid; Hydrogen Ion; NAD; NADH; Protein; Reduced electron-transfer flavoprotein; Stearic acid; Stearoyl-CoA; Water